Organism: Setaria italica
Source: MapMan bin assignment (PLAZA 5.0)

Genes assigned to this bin (3):
- Seita.1G002500
- Seita.4G010900
- Seita.7G110500

MapMan bin: Photosynthesis > calvin cycle > ribulose-1,5-bisphosphat carboxylase/oxygenase (RuBisCo) activity > RuBisCo assembly > CPN60 chaperonin heterodimer > subunit beta
Identifier: 1.2.1.2.1.2
Parent bin: Photosynthesis > calvin cycle > ribulose-1,5-bisphosphat carboxylase/oxygenase (RuBisCo) activity > RuBisCo assembly > CPN60 chaperonin heterodimer
